Organism: Vigna unguiculata. Proteins placed by automatic annotation (unreviewed entries).

Sub-pathway: L-cysteine from L-serine
Step 1 of 2: serine O-acetyltransferase (EC 2.3.1.30). Genes: DEO72_LG8g630 (A0A4D6MRV8)
  L-serine + acetyl-CoA = O-acetyl-L-serine + CoA [RHEA:24560]

Not placed at a step:
Other members. Genes: DEO72_LG1g1821 (A0A4D6KSS8), DEO72_LG2g2477 (A0A4D6KZ16), DEO72_LG4g2150 (A0A4D6LT26), DEO72_LG7g3129 (A0A4D6MNX1)

Pathway: L-cysteine biosynthesis (amino-acid biosynthesis) in Vigna unguiculata.
